Protein homeostasis > ubiquitin-proteasome system > ubiquitin-fold protein conjugation > ubiquitin conjugation (ubiquitylation) > ubiquitin-ligase E3 activities > RING-domain E3 ligase activities > E3 ubiquitin ligase (BRG)
Glycine max, MapMan bin assignment (MapMan store resource 533)

Identifier: 19.2.2.1.4.3.11
Parent bin: Protein homeostasis > ubiquitin-proteasome system > ubiquitin-fold protein conjugation > ubiquitin conjugation (ubiquitylation) > ubiquitin-ligase E3 activities > RING-domain E3 ligase activities

Genes assigned to this bin (6):
LOC100801215, LOC100791833, LOC100809593, LOC100797512, LOC100781461, LOC100787292
